MapMan bin: Redox homeostasis > glutathione-based redox regulation
Species: Beta vulgaris subsp. vulgaris
Database: MapMan bin assignment (MapMan store resource 534)
Identifier: 10.3
Parent bin: Redox homeostasis
Child terms with annotated genes: Redox homeostasis > glutathione-based redox regulation > glutathione biosynthesis (2); Redox homeostasis > glutathione-based redox regulation > glutathione degradation (4); Redox homeostasis > glutathione-based redox regulation > glutathione S-transferase activities (48)

Redox homeostasis > glutathione-based redox regulation > glutathione biosynthesis (2):
- bv5_122980_zgno
- bv4_083360_dwoa

Redox homeostasis > glutathione-based redox regulation > glutathione degradation (4):
- bv1_007560_tpqs
- bv2_035280_hndn
- bv2_036690_kgxj
- bv7_167680_nkey

Redox homeostasis > glutathione-based redox regulation > glutathione S-transferase activities (48):
- bv1_010190_epjo
- bv1_016480_prnw
- bv1_019170_jxpf
- bv1_019190_icyq
- bv2_036650_ytuc
- bv2_036670_ixed
- bv3_069410_iseq
- bv4_077090_iome
- bv4_094330_juiz
- bv4_095790_kscz
- bv4_095800_rgfa
- bv4_095830_aore
- bv4_096480_fznp
- bv5_100440_zunh
- bv5_100450_ygei
- bv5_100460_xyto
- bv5_114830_jraa
- bv5_114850_thze
- bv5_114860_jsyf
- bv5_114870_kdec
- bv5_114880_hhkz
- bv5_114890_fxun
- bv5_114900_zudp
- bv5_114910_fumy
- bv5_114920_tyws
- bv6_151700_epah
- bv6_154910_akcu
- bv6_154920_cdaj
- bv6_154930_rjdp
- bv6_154940_kksn
- bv7_161860_zxca
- bv7_164100_fmpq
- bv7_165490_giri
- bv7_166450_rnzo
- bv7_166460_turi
- bv7_173050_wmza
- bv7_175450_zrwk
- bv7_178130_dngz
- bv8_201810_qdzz
- bv9_206010_ndzq
- bv_005270_awxc
- bv_005280_xxuf
- bv_006410_hasx
- bv_006420_igzt
- bv_008080_igiq
- bv_009580_arzk
- bv_010890_doqw
- bv_015440_wpzq
